# Mannose type O-glycan biosynthesis - Castor canadensis (American beaver)
KEGG pathway ccan00515
Organism: Castor canadensis (American beaver) (Eukaryotes > Animals > Mammals > Rodents)
Genes are placed on KEGG's reference pathway by orthology. The organism may not use every step.
Class: Metabolism > Glycan biosynthesis and metabolism

## O-glycan biosynthesis, mannose type (core M3) (module M00872, complete in this genome)
1. Dolichyl phosphate D-mannose + [Protein]-L-serine => (Man)1 (Ser/Thr)1. Dolichyl phosphate D-mannose + [Protein]-L-serine <=> Dolichyl phosphate + G13027 (R07620, EC 2.4.1.109). Catalysed by dolichyl-phosphate-mannose-protein mannosyltransferase: Pomt1 (109691897), Pomt2 (109697387).
2. (Man)1 (Ser/Thr)1 => (GlcNAc)1 (Man)1 (Ser/Thr)1. UDP-N-acetyl-D-glucosamine + G13027 <=> UDP + G13087 (R11407, EC 2.4.1.312). Catalysed by protein O-mannose beta-1,4-N-acetylglucosaminyltransferase: Pomgnt2 (109695103).
3. (GlcNAc)1 (Man)1 (Ser/Thr)1 => O-mannose core M3. G13087 + UDP-N-acetyl-D-galactosamine <=> O-mannose core M3 + UDP (R12292, EC 2.4.1.313). Catalysed by beta-1,3-N-acetylgalactosaminyltransferase 2: B3galnt2 (109692618).
4. O-mannose core M3 => Phospho-core M3. O-mannose core M3 + ATP <=> Phospho-core M3 + ADP (R12293, EC 2.7.1.183). Catalysed by glycoprotein-mannosyl O6-kinase: Pomk (109699825).
5. New starting compound: CTP + D-Ribitol 5-phosphate => CDP-ribitol. CTP + D-Ribitol 5-phosphate <=> Diphosphate + CDP-ribitol (R02921, EC 2.7.7.40). Catalysed by D-ribitol-5-phosphate cytidylyltransferase: 109702191, Crppa (109702202).
6. CDP-ribitol + Phospho-core M3 => (GalNAc)1 (GlcNAc)1 (Man)1 (Rib-ol)1 (P)2 (Ser/Thr)1. Phospho-core M3 + CDP-ribitol <=> G13093 + CMP (R12294, EC 2.7.8.-). Catalysed by fukutin: Fktn (109683160).
7. (GalNAc)1 (GlcNAc)1 (Man)1 (Rib-ol)1 (P)2 (Ser/Thr)1 => (GalNAc)1 (GlcNAc)1 (Man)1 (Rib-ol)2 (P)3 (Ser/Thr)1. G13093 + CDP-ribitol <=> G13094 + CMP (R12295, EC 2.7.8.-). Catalysed by fukutin-related protein: Fkrp (109691207).
8. (GalNAc)1 (GlcNAc)1 (Man)1 (Rib-ol)2 (P)3 (Ser/Thr)1 => (GalNAc)1 (GlcNAc)1 (Man)1 (Rib-ol)2 (Xyl)1 (P)3 (Ser/Thr)1. UDP-D-xylose + G13094 <=> UDP + G13095 (R12244, EC 2.4.2.61). Catalysed by alpha-dystroglycan beta1,4-xylosyltransferase: Rxylt1 (109688718).
9. (GalNAc)1 (GlcNAc)1 (Man)1 (Rib-ol)2 (Xyl)1 (P)3 (Ser/Thr)1 => (GalNAc)1 (GlcA)1 (GlcNAc)1 (Man)1 (Rib-ol)2 (Xyl)1 (P)3 (Ser/Thr)1. G13095 + UDP-D-glucuronate <=> G13096 + UDP (R12296, EC 2.4.1.-). Catalysed by beta-1,4-glucuronyltransferase 1: B4gat1 (109687072).
10. (GalNAc)1 (GlcA)1 (GlcNAc)1 (Man)1 (Rib-ol)2 (Xyl)1 (P)3 (Ser/Thr)1 => (GalNAc)1 (GlcA)1 (GlcNAc)1 (Man)1 (Rib-ol)2 (Xyl)2 (P)3 (Ser/Thr)1. G13096 + UDP-D-xylose <=> G13097 + UDP (R12297, EC 2.4.2.-). Catalysed by glycosyltransferase-like protein LARGE: Large1 (109689707), Large2 (109692001).
11. (GalNAc)1 (GlcA)1 (GlcNAc)1 (Man)1 (Rib-ol)2 (Xyl)2 (P)3 (Ser/Thr)1 => (GalNAc)1 (GlcA)2 (GlcNAc)1 (Man)1 (Rib-ol)2 (Xyl)2 (P)3 (Ser/Thr)1. G13097 + UDP-D-glucuronate <=> G13098 + UDP (R12298, EC 2.4.1.-). Catalysed by glycosyltransferase-like protein LARGE: Large1, Large2.

## Further reactions
(Man)1 (Ser/Thr)1 => (GlcNAc)1 (Man)1 (Ser/Thr)1. UDP-N-acetyl-D-glucosamine + G13027 <=> UDP + G13026 (R07619, EC 2.4.1.-). Catalysed by beta-1,2-N-acetylglucosaminyltransferase: Pomgnt1 (109682418).
(GlcNAc)1 (Man)1 (Ser/Thr)1 => (GlcNAc)2 (Man)1 (Ser/Thr)1. UDP-N-acetyl-D-glucosamine + G13026 <=> UDP + G13028 (R07621, EC 2.4.1.-). Catalysed by mannosyl alpha-1,6-glycoprotein beta-1,6-N-acetyl-glucosaminyltransferase, isozyme B: Mgat5b (109685591).

## Other genes on the map
B3gat1 (109674376): galactosylgalactosylxylosylprotein 3-beta-glucuronosyltransferase 1 [K00735; EC 2.4.1.135]
St3gal3 (109681564): CMP-N-acetylneuraminate-beta-1,4-galactoside alpha-2,3-sialyltransferase [K00781; EC 2.4.3.6]
Fut9 (109692033): LOW QUALITY PROTEIN: alpha-(1,3)-fucosyltransferase 9 [K03663; EC 2.4.1.152]
Fut4 (109691936): alpha-(1,3)-fucosyltransferase 4 [K07632; EC 2.4.1.-]
B4galt1 (109681413): beta-1,4-galactosyltransferase 1 [K07966; EC 2.4.1.22, 2.4.1.90, 2.4.1.38, 2.4.1.-]
B4galt2 (109695495): LOW QUALITY PROTEIN: beta-1,4-galactosyltransferase 2 [K07967; EC 2.4.1.22, 2.4.1.90, 2.4.1.38, 2.4.1.-]
109689965: beta-1,4-galactosyltransferase 3-like [K07968; EC 2.4.1.90, 2.4.1.38, 2.4.1.-]
B4galt3 (109693205): LOW QUALITY PROTEIN: beta-1,4-galactosyltransferase 3 [K07968; EC 2.4.1.90, 2.4.1.38, 2.4.1.-]
Chst10 (109690847): carbohydrate sulfotransferase 10 [K09674; EC 2.8.2.-]
B3gat2 (109688753): galactosylgalactosylxylosylprotein 3-beta-glucuronosyltransferase 2 [K10157; EC 2.4.1.135]

## Modules complete in this genome
O-glycan biosynthesis, mannose type (core M3) (M00872)
